MapMan bin: Chromatin organisation > DNA methylation > RNA-directed DNA methylation (RdDM) pathway > ssRNA polymerase (RDR2)
Species: Setaria viridis
Database: MapMan bin assignment (PLAZA 5.0)
Identifier: 12.5.1.9
Parent bin: Chromatin organisation > DNA methylation > RNA-directed DNA methylation (RdDM) pathway

Genes assigned to this bin (1):
- LOC117864070 (probable RNA-dependent RNA polymerase 2)
